D-ribose degradation in Tenebrionibacter intestinalis

Class: Carbohydrate metabolism. Proteins placed by automatic annotation (unreviewed entries).

Sub-pathway: D-ribose 5-phosphate from beta-D-ribopyranose
Step 1 of 2: D-ribose pyranase (EC 5.4.99.62). Genes: rbsD (JJB97_02880, A0A8K0V0I5)
  beta-D-ribopyranose = beta-D-ribofuranose [RHEA:25432]
Step 2 of 2: ribokinase (EC 2.7.1.15). Genes: rbsK (JJB97_02860, A0A8K0V083)
  D-ribose + ATP = D-ribose 5-phosphate + ADP + H(+) [RHEA:13697]
